EMBL GEMs Cyanobium gracile PCC 6307: Redox Metabolism
Organism: Cyanobium gracile PCC 6307
4 reactions and 2 genes.
The model file names no subsystems; reactions are grouped by the subsystem or pathway that their identifiers have in BiGG, VMH, KEGG or MetaCyc, so a group may be only a fragment of its pathway.

1. MYCTR
   NADP+ + 2 Mycothiol (reduced) <-> H+ + NADPH + Mycothiol (oxidized - dimer)  (cytosol)

2. MYCTR2
   Oxidized glutathione + 2 Mycothiol (reduced) <-> 2 Reduced glutathione + Mycothiol (oxidized - dimer)  (cytosol)

3. Peroxidase (multiple substrates) (PRDX), EC 1.11.1.7
   Hydrogen peroxide + Methanol -> Formaldehyde + 2 H2O  (cytosol)
   Genes: WP_015110122.1

4. Aldehyde dehydrogenase  formaldehyde  NAD (ALDD1), EC 1.2.1.46
   Formaldehyde + H2O + NAD+ -> Formate + 2 H+ + NADH  (cytosol)
   Genes: WP_015109332.1

Genes: WP_015109332.1, WP_015110122.1